Organism: Chimaeribacter arupi. Proteins placed by automatic annotation (unreviewed entries).

Sub-pathway: AMP from IMP
Step 1 of 2: adenylosuccinate synthase (EC 6.3.4.4). Genes: purA (CYR34_16540, A0A2N5EJX5)
  IMP + L-aspartate + GTP = N(6)-(1,2-dicarboxyethyl)-AMP + GDP + phosphate + 2 H(+) [RHEA:15753]
Step 2 of 2: adenylosuccinate lyase (EC 4.3.2.2). Genes: CYR34_01610 (A0A2N5ET92)
  N(6)-(1,2-dicarboxyethyl)-AMP = fumarate + AMP [RHEA:16853]
  (2S)-2-[5-amino-1-(5-phospho-beta-D-ribosyl)imidazole-4-carboxamido]succinate = 5-amino-1-(5-phospho-beta-D-ribosyl)imidazole-4-carboxamide + fumarate [RHEA:23920]

Pathway: AMP biosynthesis via de novo pathway (purine metabolism) in Chimaeribacter arupi.
